Glutathione metabolism in Bacillus licheniformis 5NAP23
Subsystem of AGORA2 Bacillus licheniformis 5NAP23, a genome-scale metabolic model of Bacillus licheniformis 5NAP23, version 2.01. It holds 4 reactions and 6 genes.

- L-3-Cyanoalanine + L-glutamate + H+ ⇌ gamma-Glutamyl-beta-cyanoalanine + H2O in the cytosol. (5-Glutamyl)-peptide:amino-acid 5-glutamyltransferase (EC 2.3.2.2), encoded by Bacillus_licheniformis_5NAP23__.RAST.CDS.285 or Bacillus_licheniformis_5NAP23__.RAST.CDS.4017. MetaNetX MNXR74185.
- L-3-Cyanoalanine + L-glutamate + 2 H+ → gamma-Glutamyl-3-aminopropiononitrile + CO2 + H2O in the cytosol. (5-Glutamyl)-peptide:amino-acid 5-glutamyltransferase (EC 2.3.2.2), encoded by Bacillus_licheniformis_5NAP23__.RAST.CDS.4017 or Bacillus_licheniformis_5NAP23__.RAST.CDS.285. MetaNetX MNXR79647.
- L-cysteinylglycine + H2O → L-cysteine + Glycine in the cytosol. Alanyl Aminopeptidase (Cys-Gly) (EC 3.4.11.1, 3.4.11.2, 3.4.11.23, 3.4.13.-, 3.4.13.18), encoded by (Bacillus_licheniformis_5NAP23__.RAST.CDS.2048 or Bacillus_licheniformis_5NAP23__.RAST.CDS.1875) or Bacillus_licheniformis_5NAP23__.RAST.CDS.1556 or Bacillus_licheniformis_5NAP23__.RAST.CDS.2725. Rhea 28786; KEGG R00899; MetaNetX MNXR95828.
- L-cysteinylglycine + L-glutamate → Reduced glutathione + H2O in the cytosol. Gamma-glutamyltransferase (EC 2.3.2.2), encoded by Bacillus_licheniformis_5NAP23__.RAST.CDS.4017 or Bacillus_licheniformis_5NAP23__.RAST.CDS.285. MetaNetX MNXR31648.

Genes: Bacillus_licheniformis_5NAP23__.RAST.CDS.285, Bacillus_licheniformis_5NAP23__.RAST.CDS.4017, Bacillus_licheniformis_5NAP23__.RAST.CDS.2048, Bacillus_licheniformis_5NAP23__.RAST.CDS.1875, Bacillus_licheniformis_5NAP23__.RAST.CDS.1556, Bacillus_licheniformis_5NAP23__.RAST.CDS.2725